Organism: Daucus carota
Source: MapMan bin assignment (PLAZA 5.0)

Genes assigned to this bin (6):
DCAR_019193, DCAR_028129, DCAR_021230, DCAR_009735, DCAR_004130, DCAR_008062

MapMan bin: Vesicle trafficking > exocytic trafficking > exocytosis regulation > regulatory protein (SCAMP)
Identifier: 22.5.2.2
Parent bin: Vesicle trafficking > exocytic trafficking > exocytosis regulation
